# Exopolysaccharide biosynthesis - Jeongeupia sp. HS-3
KEGG pathway jes00543
Organism: Jeongeupia sp. HS-3 (Prokaryotes > Bacteria > Betaproteobacteria > Jeongeupia)
Genes are placed on KEGG's reference pathway by orthology. The organism may not use every step.
Class: Metabolism > Glycan biosynthesis and metabolism

Genes:
  cysE (JHS3_01280): serine acetyltransferase [K00640; EC 2.3.1.30]
